Ascorbate and aldarate metabolism in unclassified Lachnoclostridium (metagenomic species pangenome msp_0780)
Subsystem of Gut microbiome atlas model msp_0780, a genome-scale metabolic model of unclassified Lachnoclostridium (metagenomic species pangenome msp_0780). It holds 5 reactions.
The model file names no subsystems; reactions are grouped by the subsystem or pathway that their identifiers have in BiGG, VMH, KEGG or MetaCyc, so a group may be only a fragment of its pathway.

1. L-Arabinono-1,4-lactone lactonohydrolase, EC 3.1.1.15
   H2O + L-Arabinono-1,4-lactone → H+ + L-Arabinonate  (cytosol)

2. D-Glucarate hydro-lyase, EC 4.2.1.40
   D-Glucarate → H2O + 5-Dehydro-4-deoxy-D-glucarate  (cytosol)

3. L-Gulono-1,4-lactone lactonohydrolase, EC 3.1.1.17, 3.1.1.25
   H2O + L-Gulonolactone → H+ + Gulonate  (cytosol)

4. L-Dehydroascorbate lactonohydrolase, EC 3.1.1.17
   H2O + Dehydroascorbate → H+ + 2,3-Dioxo-L-gulonate  (cytosol)

5. D-glucarate hydro-lyase, EC 4.2.1.40
   D-Glucarate → H2O + 2-Dehydro-3-deoxy-D-glucarate  (cytosol)